One subsystem of EMBL GEMs Ancylobacter rudongensis CGMCC 1 1761, a genome-scale metabolic model of Ancylobacter rudongensis CGMCC 1 1761: 3 reactions and 2 genes.
The model file names no subsystems; reactions are grouped by the subsystem or pathway that their identifiers have in BiGG, VMH, KEGG or MetaCyc, so a group may be only a fragment of its pathway.

- 5,6-dihydrouracil + H2O => H+ + N-Carbamoyl-beta-alanine in the cytosol. Dihydropyrimidinase (5,6-dihydrouracil) (EC 3.5.2.2), encoded by WP_091437022.1.
- 2 H+ + H2O + N-Carbamoyl-beta-alanine => Beta-Alanine + CO2 + Ammonium in the cytosol. B-ureidopropionase (EC 3.5.1.6), encoded by WP_091443344.1.
- 5,6-dihydrouracil + NADP+ <=> H+ + NADPH + Uracil in the cytosol. Dihydrouracil dehydrogenase (NADP) (EC 1.3.1.2), no gene assigned.

Genes: WP_091437022.1, WP_091443344.1

Subsystem: Pyrimidine catabolism